# Amino acid metabolism > biosynthesis > shikimate family > shikimate pathway > 3-dehydroquinate dehydratase and shikimate dehydrogenase

Organism: Petunia axillaris
Source: MapMan bin assignment (PLAZA 5.0)

Genes assigned to this bin (3):
- Peaxi162Scf00780g00005
- Peaxi162Scf01039g00134
- Peaxi162Scf01067g00113

Identifier: 4.1.5.1.3
Parent bin: Amino acid metabolism > biosynthesis > shikimate family > shikimate pathway
